# Arap1
Organism: Rattus norvegicus (translated from human by orthology)
Evidence: text mining, prediction, high-throughput screens or automatic expansion of pathway diagrams; not curated as such by hand
Identifier: A0A8I6AQA1

Text-mined or predicted regulation:
- Pax6 (Paired box protein Pax-6) induces transcription of Arap1 [ExTRI; PMID 24439111]
- Pitx2 (Pituitary homeobox 2) induces transcription of Arap1 [ExTRI; PMID 24439111]
- Transcription factors without a cited paper, each regulates transcription of Arap1: A0A8I5ZJF5, A6HRJ3, A6HTZ6, A6IHA5, A6JL60, A6KCI3, Bcl6, Bhlhe40, Crem, Ebf1, Etv1, Fli1, Hsf1, Neurod1, Nfe2, Nfe2l2, Nfya, Nr2f1, Rara, Runx1, Satb1, Smad1, Snai2, Sp1, Srebf2, Tbp, Zbtb7a, Znf740, Zzz3 [ReMap, DoRothEA confidence D]; A0A8I5ZMQ8 [JASPAR, PAZAR, DoRothEA confidence C]; A6IHU9, Egr1, Esr1, Fos, Hnf4a, Tfap2c [PAZAR, DoRothEA confidence D]; A6K2T4 [ENCODE-proximal, HOCOMOCO, ReMap, DoRothEA confidence C]; Ets1, Zfp263 [PAZAR, ReMap, DoRothEA confidence B]; Maz, Tcf3 [ARACNe-GTEx, ReMap, DoRothEA confidence C]; Mxi1 [HOCOMOCO, ReMap, DoRothEA confidence C]; Spi1 [ARACNe-GTEx, PAZAR, ReMap, DoRothEA confidence B]; Usf2 [ARACNe-GTEx, HOCOMOCO, ReMap, DoRothEA confidence B]